GMP biosynthesis in Catenovulum agarivorans DS-2

Class: Purine metabolism. Proteins placed by automatic annotation (unreviewed entries).

Sub-pathway: GMP from XMP (L-Gln route)
Step 1 of 1: GMP synthase (glutamine-hydrolyzing) (EC 6.3.5.2). Genes: guaA (DS2_00385, W7QGR9)
  XMP + L-glutamine + ATP + H2O = GMP + L-glutamate + AMP + diphosphate + 2 H(+) [RHEA:11680]
